# Two-component system - Acetobacter aceti
KEGG pathway aace02020
Organism: Acetobacter aceti (Prokaryotes > Bacteria > Alphaproteobacteria > Acetobacter)
Projected from a reference pathway through KEGG orthologs, so not all of it need apply to this organism.
Class: Environmental Information Processing > Signal transduction

Interactions and regulation (reference wiring, genes placed by orthology):
  Key: -> activation, -| inhibition, => induced expression, =| repressed expression, --- binding, -+- dissociation, ..> indirect effect, -/- lost interaction, ... state change.
  Orthophosphate is linked to A0U92_01735 [phoR] (relation type not given)
  A0U92_01735 [phoR] -> A0U92_01740 [phoB] (phosphorylation)
  Potassium cation is linked to A0U92_14100 [envZ] (relation type not given)
  A0U92_14100 [envZ] -> A0U92_14105 [ompR] (phosphorylation)
  Potassium cation -> A0U92_14955 [kdpD]
  A0U92_14955 [kdpD] -> A0U92_14950 [kdpE] (phosphorylation)
  A0U92_14950 [kdpE] => A0U92_14970 [kdpA]; A0U92_14965 [kdpB]; A0U92_14960 [kdpC]
  A0U92_06945 [glnD] -> A0U92_11325 [glnB]
  A0U92_11325 [glnB] -> A0U92_09160 [glnL]
  A0U92_09160 [glnL] -> A0U92_09155 [glnG] (phosphorylation)
  A0U92_09155 [glnG] => glnA
  Nitrogen is linked to A0U92_09160 [glnL] and A0U92_09150 [ntrY] (relation type not given)
  A0U92_09150 [ntrY] -> A0U92_09145 [ntrX] (phosphorylation)
  A0U92_16430 [chvG] -> A0U92_16435 [chvI] (phosphorylation)
  the complex of A0U92_04320 [cheA] + A0U92_04310 [mcp] group (A0U92_04310 [mcp], A0U92_05070 [mcp], A0U92_05675 [mcp], A0U92_05790 [mcp]) -> A0U92_04315 [cheY]/A0U92_04335 [cheY]; A0U92_10065 [cheB]/A0U92_04330 [cheB] (phosphorylation)
  A0U92_10065 [cheB]/A0U92_04330 [cheB] -| A0U92_04310 [mcp] group (demethylation)

Genes:
  A0U92_01735: histidine kinase [K07636; EC 2.7.13.3]
  A0U92_01740: DNA-binding response regulator [K07657]
  A0U92_01730: phosphate ABC transporter substrate-binding protein [K02040]
  A0U92_14100: two-component sensor histidine kinase [K07638; EC 2.7.13.3]
  A0U92_14105: DNA-binding response regulator [K07659]
  A0U92_05625: endopeptidase [K04771; EC 3.4.21.107]
  A0U92_16420: endopeptidase [K04771; EC 3.4.21.107]
  A0U92_14000: serine protease [K04771; EC 3.4.21.107]
  A0U92_06385: multidrug transporter subunit MdtA [K07799]
  A0U92_06380: multidrug transporter subunit MdtB [K07788]
  A0U92_14800: hypothetical protein [K07789]
  A0U92_11915: nodulation protein [K07789]
  A0U92_06375: nodulation protein [K07789]
  A0U92_09805: flagellin C [K02406]
  A0U92_11830: flagellar motor stator protein MotA [K02556]
  A0U92_14955: two-component sensor histidine kinase [K07646; EC 2.7.13.3]
  A0U92_14950: DNA-binding response regulator [K07667]
  A0U92_14970: potassium-transporting ATPase subunit A [K01546]
  A0U92_14965: potassium-transporting ATPase subunit B [K01547; EC 7.2.2.6]
  A0U92_14960: potassium-transporting ATPase subunit C [K01548]
  A0U92_01920: heme A synthase [K02259; EC 1.17.99.9]
  A0U92_09740: sucrase [K00692; EC 2.4.1.10]
  A0U92_09640: chromosomal replication initiation protein DnaA [K02313]
  A0U92_13990: transporter [K14205; EC 2.3.2.3]
  A0U92_16430: histidine kinase [K14980; EC 2.7.13.3]
  A0U92_16435: DNA-binding response regulator [K14981]
  A0U92_06555: pilus assembly protein [K02651]
  A0U92_06565: hypothetical protein [K02279]
  A0U92_06570: type II and III secretion system protein [K02280]
  A0U92_06575: hypothetical protein [K12510]
  A0U92_06580: hypothetical protein [K12511]
  A0U92_06945: bifunctional uridylyltransferase/uridylyl-removing protein [K00990; EC 2.7.7.59]
  A0U92_11325: transcriptional regulator [K04751]
  A0U92_09160: two-component sensor histidine kinase [K07708; EC 2.7.13.3]
  A0U92_09155: nitrogen regulation protein NR(I) [K07712]
  glnA (A0U92_11330): glutamine synthetase [K01915; EC 6.3.1.2]
  A0U92_09150: two-component sensor histidine kinase [K13598; EC 2.7.13.3]
  A0U92_09145: sigma-54-dependent Fis family transcriptional regulator [K13599]
  A0U92_03760: sigma-54-dependent Fis family transcriptional regulator [K07714]
  A0U92_02490: C4-dicarboxylate transporter [K11103]
  A0U92_03780: hypothetical protein [K03092]
  A0U92_04310: chemotaxis protein [K03406]
  A0U92_05070: chemotaxis protein [K03406]
  A0U92_05675: chemotaxis protein [K03406]
  A0U92_05790: hypothetical protein [K03406]
  A0U92_04320: chemotaxis protein CheA [K03407; EC 2.7.13.3]
  A0U92_04315: two-component system response regulator [K03413]
  A0U92_04335: hypothetical protein [K03413]
  A0U92_10065: chemotaxis protein [K03412; EC 3.1.1.61, 3.5.1.44]
  A0U92_04330: chemotaxis response regulator protein-glutamate methylesterase [K03412; EC 3.1.1.61, 3.5.1.44]
  A0U92_01260: DNA-binding response regulator [K13584]
  A0U92_08535: cAMP-binding protein [K15861]
  A0U92_10565: ubiquinol-cytochrome c reductase iron-sulfur subunit [K00411; EC 7.1.1.8]
  A0U92_10560: ubiquinol-cytochrome C reductase [K00413]
  A0U92_00360: ubiquinol-cytochrome C reductase [K00413]
  A0U92_00355: ubiquinol-cytochrome C reductase [K00410]
  A0U92_06855: cytochrome C [K08738]
  A0U92_16475: cytochrome D ubiquinol oxidase subunit I [K00425; EC 7.1.1.7]
  A0U92_15690: cytochrome d terminal oxidase subunit 1 [K00425; EC 7.1.1.7]
  A0U92_16470: ubiquinol oxidase subunit II [K00426; EC 7.1.1.7]
  A0U92_15685: cytochrome d ubiquinol oxidase subunit 2 [K00426; EC 7.1.1.7]
  A0U92_06485: secretion protein [K12340]
  A0U92_07385: transporter [K12340]
  A0U92_10950: hypothetical protein [K01991]
  A0U92_08195: exopolysaccharide biosynthesis protein [K01991]
  A0U92_11525: cellulase [K01179; EC 3.2.1.4]
  A0U92_14790: hypothetical protein [K07165]
  A0U92_14845: hypothetical protein [K07165]
  A0U92_14940: hypothetical protein [K07165]
